# Protein modification > glycosylation > N-linked glycosylation > complex N-glycan maturation > class-I glucosidase I

Organism: Medicago truncatula
Source: MapMan bin assignment (PLAZA 5.0)

Genes assigned to this bin (2):
- Medtr8g080360
- Medtr8g080290

Identifier: 18.1.1.6.1
Parent bin: Protein modification > glycosylation > N-linked glycosylation > complex N-glycan maturation
